Urate degradation in Streptomyces tsukubensis

Class: Purine metabolism. Proteins placed by automatic annotation (unreviewed entries).

Sub-pathway: (S)-allantoin from urate
Step 1 of 3: factor independent urate hydroxylase (EC 1.7.3.3). Genes: B1H18_05630 (A0A1V4ACJ3)
  urate + O2 + H2O = 5-hydroxyisourate + H2O2 [RHEA:21368]
